A KEGG organism pathway
Organism: Shewanella psychrophila (Prokaryotes > Bacteria > other Gammaproteobacteria > Shewanella)
Genes are placed on KEGG's reference pathway by orthology. The organism may not use every step.

Reactions
- Anthraniloyl-CoA => 2-Methylquinolin-4-ol. Anthraniloyl-CoA + 2 Malonyl-CoA <=> 2-Methylquinolin-4-ol + 3 CO2 + 3 CoA (R12049, EC 2.3.1.-). Catalysed by acyl carrier protein: Sps_01362, Sps_03330, Sps_03331.
- O-Phospho-L-serine => N-[(2S)-2-Amino-2-carboxyethyl]-L-glutamate. O-Phospho-L-serine + L-Glutamate <=> N-[(2S)-2-Amino-2-carboxyethyl]-L-glutamate + Orthophosphate (R11705, EC 2.5.1.140). Catalysed by N-(2-amino-2-carboxyethyl)-L-glutamate synthase: Sps_04805.

The pathway described above: Biosynthesis of various antibiotics - Shewanella psychrophila
KEGG pathway spsw00998
Class: Metabolism > Biosynthesis of other secondary metabolites
